Organism: Ferribacterium limneticum 77, genome GCF_020510565.1 (Betaproteobacteria); 8 of 9 orthologous groups of one pathway present.

- SecA, Preprotein translocase subunit SecA (COG0653): KI610_RS03030 (WP_226497218.1, 902 aa)
- SecB, Preprotein translocase subunit SecB (COG1952): KI610_RS16765 (WP_226496087.1, 154 aa)
- SecE, Preprotein translocase subunit SecE (COG0690): KI610_RS01675 (WP_226496990.1, 117 aa)
- SecG, Protein translocase subunit SecG (COG1314): KI610_RS04965 (WP_226497564.1, 123 aa)
- SecY, Preprotein translocase subunit SecY (COG0201): KI610_RS01840 (WP_226497005.1, 440 aa)
- Srp, Signal recognition particle GTPase Srp/Ffh (COG0541): KI610_RS16625 (WP_226496061.1, 451 aa)
- FtsY, Signal recognition particle GTPase FtsY (COG0552): KI610_RS17750 (WP_226496273.1, 328 aa)
- YidC, Membrane protein insertase Oxa1/YidC/SpoIIIJ (COG0706): KI610_RS19980 (WP_226496682.1, 548 aa)
Not found in this genome: Oxa1 (COG1422)

Pathway or system: Sec pathway.
